Other glycan degradation - Xenorhabdus doucetiae
KEGG pathway xdo00511
Organism: Xenorhabdus doucetiae (Prokaryotes > Bacteria > Enterobacteria > Xenorhabdus)
Derived from the reference map by orthology, which does not show that the pathway is active here.
Class: Metabolism > Glycan biosynthesis and metabolism

Genes
  XDD1_1301: Chitobiase precursor (N-acetyl-beta-glucosaminidase) (Beta-N-acetylhexosaminidase) [K12373; EC 3.2.1.52]
